# Cutin, suberine and wax biosynthesis - Prosopis cineraria
KEGG pathway pcin00073
Organism: Prosopis cineraria (Eukaryotes > Plants > Eudicots > Pea family)
Derived from the reference map by orthology, which does not show that the pathway is active here.
Class: Metabolism > Lipid metabolism

Reactions:
- Long-chain aldehyde => Alkane. Long-chain aldehyde <=> Alkane + CO (R09466, EC 4.1.99.5). Catalysed by aldehyde decarbonylase: 129287775, 129288800.
- Hexadecanoic acid => 16-Hydroxypalmitate. Hexadecanoic acid + [Reduced NADPH---hemoprotein reductase] + Oxygen <=> 16-Hydroxypalmitate + [Oxidized NADPH---hemoprotein reductase] + H2O (R09451, EC 1.14.14.80, 1.14.-.-). Catalysed by fatty acid omega-hydroxylase: 129291145, 129287656, 129284598; long-chain fatty acid omega-monooxygenase: 129321566.
- Feruloyl-CoA + 16-Hydroxypalmitate => 16-Feruloyloxypalmitate. Feruloyl-CoA + 16-Hydroxypalmitate <=> CoA + 16-Feruloyloxypalmitate (R09106, EC 2.3.1.188). Catalysed by omega-hydroxypalmitate O-feruloyl transferase: 129319442, 129297153, 129287664, 129303459.
- 16-Hydroxypalmitate <=> 16-Oxopalmitate (R09448, EC 1.1.-.-). Catalysed by fatty acid omega-hydroxy dehydrogenase: 129291797, 129288353.
- 16-Hydroxypalmitate => 10,16-Dihydroxyhexadecanoic acid. 16-Hydroxypalmitate + NADPH + Oxygen + H+ <=> 10,16-Dihydroxyhexadecanoic acid + NADP+ + H2O (R09460, EC 1.14.-.-). Catalysed by cytochrome P450 family 77 subfamily A: 129291013, 129297050, 129300001, 129300367, 129286655.
- (9Z)-Octadecenoic acid => 18-Hydroxyoleate. (9Z)-Octadecenoic acid + [Reduced NADPH---hemoprotein reductase] + Oxygen <=> 18-Hydroxyoleate + [Oxidized NADPH---hemoprotein reductase] + H2O (R09452, EC 1.14.14.80). Catalysed by long-chain fatty acid omega-monooxygenase: 129318259; long-chain fatty acid omega-monooxygenase: 129321566.
- 18-Hydroxyoleate <=> 18-Oxooleate (R09455, EC 1.1.-.-). Catalysed by fatty acid omega-hydroxy dehydrogenase: 129291797, 129288353.
- 18-Hydroxyoleate => 9,10-Epoxy-18-hydroxystearate. 18-Hydroxyoleate + Lipid hydroperoxide <=> 9,10-Epoxy-18-hydroxystearate + Alcohol (R09463, EC 1.11.2.3). Catalysed by peroxygenase: 129306553, 129320377, 129308373, 129321367, 129323209.
- Docosanoic acid => 22-Hydroxydocosanoate. Docosanoic acid + NADPH + Oxygen + H+ <=> 22-Hydroxydocosanoate + NADP+ + H2O (R09454, EC 1.14.-.-). Catalysed by fatty acid omega-hydroxylase: 129311692.
- 22-Hydroxydocosanoate <=> 22-Oxodocosanoate (R09456, EC 1.1.-.-). Catalysed by fatty acid omega-hydroxy dehydrogenase: 129291797, 129288353.
- (9Z)-Octadecenoic acid => 9,10-Epoxystearate. (9Z)-Octadecenoic acid + Lipid hydroperoxide <=> 9,10-Epoxystearate + Alcohol (R09462, EC 1.11.2.3). Catalysed by peroxygenase: 129306553, 129320377, 129308373, 129321367, 129323209.
- 9,10-Epoxystearate => 9,10-Epoxy-18-hydroxystearate. 9,10-Epoxystearate + NADPH + Oxygen + H+ <=> 9,10-Epoxy-18-hydroxystearate + NADP+ + H2O (R09453, EC 1.14.-.-). Catalysed by fatty acid omega-hydroxylase: 129311600.
- 9,10-Dihydroxystearate => 9,10,18-Trihydroxystearate. 9,10-Dihydroxystearate + NADPH + Oxygen + H+ <=> 9,10,18-Trihydroxystearate + NADP+ + H2O (R09461, EC 1.14.-.-). Catalysed by fatty acid omega-hydroxylase: 129311600.
- Long-chain acyl-CoA <=> Wax ester (R09474, EC 2.3.1.20). Catalysed by diacylglycerol/phytol O-acyltransferase: 129305275, 129306106, 129319778.
- Long-chain acyl-CoA => Long-chain alcohol. Long-chain acyl-CoA + 2 NADPH + 2 H+ <=> Long-chain alcohol + 2 NADP+ + CoA (R10104, EC 1.2.1.84). Catalysed by alcohol-forming fatty acyl-CoA reductase: 129307457, 129295476, 129312431, 129312444, 129312715, 129312996, 129301278, 129313096, 129314137, 129314283, 129314461, 129303724, 129316140.
